Organism: Setaria viridis
Source: MapMan bin assignment (PLAZA 5.0)

Genes assigned to this bin (3):
- LOC117858404 (serine/arginine-rich splicing factor SR30)
- LOC117848868 (serine/arginine-rich splicing factor SR30)
- LOC117838984 (serine/arginine-rich splicing factor SR30)

MapMan bin: RNA processing > pre-mRNA splicing > spliceosome-associated non-snRNP factor activities > splicing factor (SR30/34)
Identifier: 16.2.6.1
Parent bin: RNA processing > pre-mRNA splicing > spliceosome-associated non-snRNP factor activities
